Organism: Solanum tuberosum
Source: MapMan bin assignment (PLAZA 5.0)

Genes assigned to this bin (2):
- LOC102600870 (replication protein A 14 kDa subunit B)
- LOC102606244 (replication protein A 14 kDa subunit B-like)

MapMan bin: Cell cycle organisation > mitosis and meiosis > meiotic recombination > DNA strand exchange > RPA presynaptic filament assembly factor complex > component RPA3
Identifier: 13.3.5.4.4.3
Parent bin: Cell cycle organisation > mitosis and meiosis > meiotic recombination > DNA strand exchange > RPA presynaptic filament assembly factor complex
